One subsystem of Minicystis-rosea (paromita98/RECONSTRUCTION-OF-GENOME-SCALE-METABOLIC-MODEL), a genome-scale metabolic model of Minicystis rosea: 8 reactions and 6 genes.

1. (S)-malate:NAD+ oxidoreductase, EC 1.1.1.37
   NAD + L-Malate <-> H+ + NADH + Oxaloacetate  (cytosol)
   Genes: NZ_CP016211_1_13139502_13138576
   KEGG R00342; MetaNetX MNXR101439

2. 2-phospho-D-glycerate hydro-lyase (phosphoenolpyruvate-forming), EC 4.2.1.11
   2-Phospho-D-glycerate <-> H2O + Phosphoenolpyruvate  (cytosol)
   Genes: NZ_CP016211_1_12162147_12163412
   KEGG R00658; MetaNetX MNXR97932

3. phosphate:oxaloacetate carboxy-lyase (adding phosphate;phosphoenolpyruvate-forming), EC 4.1.1.31
   CO2 + H2O + Phosphoenolpyruvate -> H+ + Phosphate + Oxaloacetate  (cytosol)
   Genes: NZ_CP016211_1_6325109_6322344
   KEGG R00345; MetaNetX MNXR103096

4. 2,3-bisphospho-D-glycerate 2-phosphohydrolase, EC 5.4.2.11, 3.1.3.13
   H2O + DPG -> 2 H+ + 3-Phosphoglycerate + Phosphate  (cytosol)
   Genes: NZ_CP016211_1_3157347_3156610

5. 2-Phospho-D-glycerate 2,3-phosphomutase, EC 5.4.2.11, 3.1.3.13
   2-Phospho-D-glycerate <-> 3-Phosphoglycerate  (cytosol)
   Genes: NZ_CP016211_1_3157347_3156610 or NZ_CP016211_1_8101560_8099986
   KEGG R01518; MetaNetX MNXR102547

6. 3-Phospho-D-erythronate hydro-lyase, EC 4.2.1.11
   3-Phospho-D-erythronate <-> H2O + Phosphoenol-4-deoxy-3-tetrulosonate  (cytosol)
   Genes: NZ_CP016211_1_12162147_12163412
   KEGG R04206; MetaNetX MNXR108733

7. 5,10-Methylenetetrahydrofolate:glycine hydroxymethyltransferase, EC 2.1.2.1
   H2O + Glycine + 5-10-Methylenetetrahydrofolate <-> L-Serine + Tetrahydrofolate  (cytosol)
   Genes: NZ_CP016211_1_8272502_8273758
   KEGG R00945; MetaNetX MNXR100142

8. 5,10-methylenetetrahydromethanopterin:glycine hydroxymethyltransferase, EC 2.1.2.1
   L-Serine + H4MPT -> H2O + Glycine + 5,10-Methylenetetrahydromethanopterin  (cytosol)
   Genes: NZ_CP016211_1_8272502_8273758 Closed in the default model.

Subsystem: formaldehyde assimilation I (serine pathway)